Cellular responses to stimuli

Organism: Canis familiaris
Source: Reactome R-CFA-8953897; GO: cellular response to stimulus (GO:0051716)

Inferred computationally, by protein orthology, from the curated human pathway; names of forms and residue numbers follow that pathway's proteins.

Evidence (PubMed): 15709958

Child pathways:
- Cellular responses to stress
- Cellular responses to mechanical stimuli
- Response to metal ions

Genes (sub-pathways included) (487): A0A8I3MNH4, A0A8I3MTJ4, A0A8I3N418, A0A8I3NGV0, A0A8I3NHE7, A0A8I3NL40, A0A8I3NUE4, A0A8I3NWA6, A0A8I3NWB8, A0A8I3NZV6, A0A8I3P1G9, A0A8I3P4W9, A0A8I3P6M7, A0A8I3PFZ3, A0A8I3PJW0, A0A8I3PNY6, A0A8I3PXU1, A0A8I3Q3X7, A0A8I3RYN2, A0A8I3S0N5, A0A8I3S0P8, AAAS, ABCC1, ABL1, ACD, ACTR10, ACTR1A, ADM, ADRM1, AJUBA, AKT1S1, ALB, ANAPC1, ANAPC10, ANAPC11, ANAPC15, ANAPC16, ANAPC4, ANAPC5, ANAPC7, ANXA2, APOA1, APOB, AR, ARNT, ASF1A, ATF6, ATF6B, ATM, ATP6V0B, ATP6V0C, ATP6V0D1, ATP6V0D2, ATP6V0E1, ATP6V1A, ATP6V1B1, ATP6V1B2, ATP6V1C1, ATP6V1C2, ATP6V1D, ATP6V1E1, ATP6V1E2, ATP6V1F, ATP6V1G1, ATP6V1G3, ATP6V1H, BACH1, BAG1, BAG2, BAG5, BLVRA, BLVRB, BMT2, CABIN1, CALCRL, CAMK2A, CAMK2B, CAMK2G, CAPN2, CAPNS1, CARM1, CASTOR1, CASTOR2, CAT, CBX2, CBX4, CBX6, CBX8, CCNA1, CCNA2, CCNE1, CCNE2, CCS, CDC16, CDC26, CDC27, CDK2, CDK4, CDK6, CDKN1A, CDKN1B, CDKN2A, CDKN2C, CDKN2D, CEBPB, CHD9, CHUK, CITED2, CLEC1B, COMMD3, COX4I1, COX4I2, COX5A, COX5B, COX6A2, COX7A1, COX7A2L, CREB3, CREB3L3, CREBBP, CREBRF, CTSK, CUL1, CUL2, CYBA, CYBB, CYCS, DCTN1, DCTN3, DCTN4, DCTN5, DCTN6, DELE1, DEPDC5, DNAJA1, DNAJA4, DNAJB1, DNAJB6, DNAJC2, DYNC1H1, DYNC1I1, DYNC1I2, DYNC1LI1, DYNC1LI2, DYNLL1, DYNLL2, EED, EEF1A1, EGLN1, EGLN2, EGLN3, EHMT1, EHMT2, EIF2AK1, EIF2AK3, EIF2S1, EIF2S2, EIF2S3, ELOB, ELOC, EP300, EP400, EPAS1, ERF, ERN1, ERO1A, ESR1, ETS1, ETS2, EZH2, F1PKU9, FABP1, FKBP4, FLCN, FNIP1, FNIP2, FOS, FOXO3, FZR1, GFRA3, GNA11, GNAQ, GNAS, GNB1, GNB2, GNB3, GNB4, GNB5, GNG11, GNG13, GNG2, GNG3, GNG4, GNG8, GNGT1, GNGT2, GPX1, GPX2, GPX5, GPX6, GPX7, GPX8, GSK3B, GSR, GSTP1, H1-0, H1-3, H1-4, H1-5, H2AC16, H2AC4, H2AC6, H2AJ, H2AX, H2AZ2, H2BC10, H2BC15, H2BC2, H2BC21, H2BC26, H2BC27, H2BC3, H3C4, HBQ1, HDAC3, HIF1A, HIF1AN, HIF3A, HIGD1C, HIKESHI, HIRA, HM13, HMGA1, HMGA2, HMOX1, HMOX2, HSBP1, HSF1, HSP90AA1, HSP90AB1, HSPA12A, HSPA12B, HSPA13, HSPA14, HSPA1A, HSPA2, HSPA4, HSPA4L, HSPA8, HSPA9, HSPB8, HSPH1, ID1, IKBKB, IKBKE, IKBKG, ITFG2, ITGA5, ITGAV, ITGB1, ITGB3, JUN, KAT5, KDM6B, KEAP1, KICS2, KPTN, LAMTOR1, LAMTOR2, LAMTOR3, LAMTOR4, LAMTOR5, LIMD1, LMNB1, LOC100684983, LOC100686569, LOC100688724, LOC119863903, LOC119866325, LOC119867697, LOC119868178, LOC119868749, LOC119870901, LOC119873859, LOC119875949, LOC119876769, LOC119877015, LOC119877135, LOC119877429, LOC119877881, LOC119877882, LOC119881714, LOC474850, LOC477508, LOC609402, LOC612644, LOC612779, LY96, MAFK, MAP2K3, MAP2K4, MAP2K6, MAP2K7, MAP3K5, MAPK1, MAPK10, MAPK3, MAPK7, MAPK8, MAPK9, MBTPS1, MBTPS2, MDM2, MDM4, MED1, MIOS, MLST8, MRE11, MT-III, MTOR, NBN, NCF1, NCF2, NCF4, NCOA1, NCOA2, NCOA6, NCOR1, NCOR2, NDC1, NFE2L2, NOX4, NOX5, NPLOC4, NPRL2, NPRL3, NR3C1, NR3C2, NUDT2, NUP107, NUP133, NUP153, NUP155, NUP160, NUP188, NUP205, NUP210, NUP214, NUP35, NUP37, NUP42, NUP43, NUP50, NUP54, NUP58, NUP62, NUP85, NUP88, NUP93, NUP98, OMA1, P2RY2, P4HB, PDE4D, PDPK1, PGR, PGRMC2, PHB2, PHC1, PHC2, PHC3, PKN2, POM121C, POT1, PPARA, PPP2CA, PPP2R1A, PPP2R1B, PPP2R2A, PRDX2, PRDX5, PRDX6, PRKAA2, PRKCI, PSMA1, PSMA2, PSMA3, PSMA4, PSMA5, PSMA7, PSMB1, PSMB2, PSMB3, PSMB5, PSMB6, PSMB7, PSMC1, PSMC2, PSMC3, PSMC4, PSMC5, PSMC6, PSMD1, PSMD11, PSMD12, PSMD13, PSMD2, PSMD3, PSMD6, PSMD7, PSMD8, PTK2, PTPN1, RAD50, RAMP2, RANBP2, RB1, RBX1, RHEB, RING1, RNF2, RPA1, RPA2, RPA3, RPS27A, RPS6KA1, RPS6KA2, RPTOR, RRAGA, RRAGB, RRAGC, RRAGD, RXRA, SCMH1, SEC13, SESN1, SESN2, SH3BP4, SIN3A, SIN3B, SIRT1, SIRT3, SLC38A9, SLC46A1, SMARCD3, SOD1, SOD2, SOD3, SQSTM1, SRXN1, ST13, STAT1, STOML2, SUZ12, SZT2, TBL1X, TBL1XR1, TCIRG1, TERF1, TERF2, TERF2IP, TGS1, TINF2, TLR4, TMEM210, TP53, TPR, TRIM21, TRPV4, TXN, UBA52, UBE2C, UBE2D2, UBE2D3, UBE2E1, UBE2S, UBN1, UFD1, VCL, VCP, VHL, WDR24, WDR59, WTIP, XPO1, YME1L1, YWHAE